Oxidoreductases: acting on CH or CH2 groups (EC 1.17) in the metabolic network maranas_iMA945 of Salmonella typhimurium (strain LT2 / SGSC1412 / ATCC 700720)

- Dihydrodipicolinate reductase (NADPH) (DHDPRy): NADPH + H(+) + (S)-2,3-dihydrodipicolinate => NADP(+) + (S)-2,3,4,5-tetrahydrodipicolinate [cytoplasm]. Genes: dapB. EC 1.17.1.8
- Ribonucleoside-diphosphate reductase (ADP) (RNDR1): ADP + Thioredoxin => [thioredoxin]-disulfide + dADP + H2O [cytoplasm]. Genes: (nrdA and nrdB) or (nrdA and nrdB and trxA). EC 1.17.4.1
- Ribonucleoside-diphosphate reductase (GDP) (RNDR2): GDP + Thioredoxin => [thioredoxin]-disulfide + dGDP + H2O [cytoplasm]. Genes: (nrdA and nrdB) or (nrdA and nrdB and trxA). EC 1.17.4.1
- Ribonucleoside-diphosphate reductase (CDP) (RNDR3): CDP + Thioredoxin => [thioredoxin]-disulfide + dCDP + H2O [cytoplasm]. Genes: (nrdA and nrdB) or (nrdA and nrdB and trxA). EC 1.17.4.1
- Ribonucleoside-diphosphate reductase (UDP) (RNDR4): UDP + Thioredoxin => [thioredoxin]-disulfide + dUDP + H2O [cytoplasm]. Genes: (nrdA and nrdB) or (nrdA and nrdB and trxA). EC 1.17.4.1
- 1-hydroxy-2-methyl-2-(E)-butenyl 4-diphosphate reductase (ipdp) (IPDPS): NADH + 1-hydroxy-2-methyl-2-(E)-butenyl 4-diphosphate => NAD(+) + isopentenyl diphosphate + H2O [cytoplasm]. Genes: lytB. EC 1.17.1.2
- 1-hydroxy-2-methyl-2-(E)-butenyl 4-diphosphate reductase (dmpp) (DMPPS): NADH + 1-hydroxy-2-methyl-2-(E)-butenyl 4-diphosphate => dimethylallyl diphosphate + NAD(+) + H2O [cytoplasm]. Genes: lytB. EC 1.17.1.2
- Formate-hydrogen lyase (FHL): H(+) + formate => H2 + CO2 [cytoplasm]. Genes: (hycB and hycF and fdhF and hycC and hycD and hycE and hycG) or fdhF. EC 1.17.98.-
